A KEGG organism pathway
Organism: Allofrancisella frigidaquae (Prokaryotes > Bacteria > other Gammaproteobacteria > Allofrancisella)
Projected from a reference pathway through KEGG orthologs, so not all of it need apply to this organism.
Only part of this genome's gene assignments is listed here.

## Genes
- E3E15_02680: exodeoxyribonuclease I [K01141; EC 3.1.11.1]
- ligA (E3E15_01980): NAD-dependent DNA ligase LigA [K01972; EC 6.5.1.2]
- dnaE (E3E15_02960): DNA polymerase III subunit alpha [K02337; EC 2.7.7.7]
- E3E15_00010: DNA polymerase III subunit beta [K02338; EC 2.7.7.7]
- E3E15_07765: DNA polymerase III subunit chi [K02339; EC 2.7.7.7]
- holA (E3E15_00915): DNA polymerase III subunit delta [K02340; EC 2.7.7.7]
- E3E15_05320: DNA polymerase III subunit delta' [K02341; EC 2.7.7.7]
- dnaQ (E3E15_03370): DNA polymerase III subunit epsilon [K02342; EC 2.7.7.7]
- dnaX (E3E15_00485): DNA polymerase III subunit gamma/tau [K02343; EC 2.7.7.7]
- ssb (E3E15_07220): single-stranded DNA-binding protein [K03111]
- mutS (E3E15_01250): DNA mismatch repair protein MutS [K03555]
- mutL (E3E15_05200): DNA mismatch repair endonuclease MutL [K03572]
- E3E15_04215: exodeoxyribonuclease VII large subunit [K03601; EC 3.1.11.6]
- E3E15_04210: hypothetical protein [K03602; EC 3.1.11.6]
- E3E15_03285: ATP-dependent helicase [K03657; EC 5.6.2.4]
- uvrD (E3E15_06515): DNA helicase II [K03657; EC 5.6.2.4]
- recJ (E3E15_05270): single-stranded-DNA-specific exonuclease RecJ [K07462; EC 3.1.-.-]

This pathway is Mismatch repair - Allofrancisella frigidaquae.
KEGG pathway afri03430
Class: Genetic Information Processing > Replication and repair

DNA mismatch repair (MMR) is a highly conserved biological pathway that plays a key role in maintaining genomic stability. MMR corrects DNA mismatches generated during DNA replication, thereby preventing mutations from becoming permanent in dividing cells. MMR also suppresses homologous recombination and was recently shown to play a role in DNA damage signaling. Defects in MMR are associated with genome-wide instability, predisposition to certain types of cancer including HNPCC, resistance to certain chemotherapeutic agents, and abnormalities in meiosis and sterility in mammalian systems. The Escherichia coli MMR pathway has been extensively studied and is well characterized. In E. coli, the mismatch-activated MutS-MutL-ATP complex licenses MutH to incise the nearest unmethylated GATC sequence. UvrD and an exonuclease generate a gap. This gap is filled by pol III and DNA ligase. The GATC sites are then methylated by Dam. Several human MMR proteins have been identified based on their homology to E. coli MMR proteins. These include human homologs of MutS and MutL. Although E. coli MutS and MutL proteins are homodimers, human MutS and MutL homologs are heterodimers. The role of hemimethylated dGATC sites as a signal for strand discrimination is not conserved from E. coli to human. Human MMR is presumed to be nick-directed in vivo, and is thought to discriminate daughter and template strands using a strand-specific nick.
